EMBL GEMs Mycobacterium malmoense IP1130001: Reactions with no subsystem
Organism: Mycobacterium malmoense IP1130001
19 reactions and 15 genes.

1. Alcohol dehydrogenase (propanol) (ALCD3), EC 1.1.1.202
   NAD+ + 1-Propanol ⇌ H+ + NADH + Propanal  (cytosol)
   Genes: WP_083012491.1

2. Arsenate reductase (thioredoxin) (ASR2), EC 1.20.4.4
   Arsenate + Reduced thioredoxin → Arsenite + H2O + Oxidized thioredoxin  (cytosol)
   Genes: WP_071513388.1

3. Cysteine lyase (nadph) (CYSLY3)
   L-Cysteine + H+ + NADPH → L-Alanine + Hydrogen sulfide + NADP+  (cytosol)
   Genes: WP_083010125.1

4. Biomass reaction (Growth)
   0.000215957 10-Formyltetrahydrofolate + 0.497466 L-Alanine + 0.000215957 S-Adenosyl-L-methionine + 0.286451 L-Arginine + 0.233442 L-Asparagine + 0.233442 L-Aspartate + 52.4155 ATP + 0.00504062 Calcium + 0.00504062 Chloride + 0.000557809 CoA + 9.68419e-05 Co2+ + 0.129292 CTP + 0.000686609 Cu2+ + 0.0886878 L-Cysteine + 0.0253397 DATP + 0.0261638 DCTP + 0.0261638 DGTP + 0.0253397 DTTP + 0.000215957 FAD + 0.00650293 Fe2+ + 0.00756142 Fe3+ + 0.254849 L-Glutamine + 0.254849 L-Glutamate + 0.59329 Glycine + 0.208303 GTP + 47.0666 H2O + 0.0917461 L-Histidine + 0.281354 L-Isoleucine + 0.189029 Potassium + 0.436303 L-Leucine + 0.332324 L-Lysine + 0.148832 L-Methionine + 0.00840103 Magnesium + 0.000215957 5,10-Methylenetetrahydrofolate + 0.000669178 Mn2+ + 9.68419e-05 Menaquinol 8 + 0.00177318 NAD+ + 0.000432883 NADP+ + 0.179414 L-Phenylalanine + 0.214074 L-Proline + 0.000215957 Pyridoxal 5'-phosphate + 0.000215957 Riboflavin + 0.208977 L-Serine + 0.004201 Sulfate + 0.000215957 5,6,7,8-Tetrahydrofolate + 0.000215957 Thiamine diphosphate + 0.245675 L-Threonine + 0.0550478 L-Tryptophan + 0.133541 L-Tyrosine + 0.0968419 Undecaprenyl-diphospho-N-acetylmuramoyl-(N-acetylglucosamine)-L-ala-D-glu-meso-2,6-diaminopimeloyl-D-ala-D-ala + 0.139553 UTP + 0.409798 L-Valine + 0.000330231 Zinc → 52.2462 ADP + 52.2462 H+ + 52.242 Phosphate + 0.749462 Diphosphate  (cytosol)

5. 3 hydroxyacyl CoA dehydratase  3 hydroxydodecanoyl CoA (ECOAH5_2)
   (S)-3-Hydroxydodecanoyl-CoA ⇌ H2O + Trans Dodec 2 enoyl CoA  (cytosol)
   Genes: WP_071511105.1 or WP_083009235.1

6. 3 hydroxyacyl CoA dehydrogenase  acetoacetyl CoA (HACD1_2)
   Acetoacetyl-CoA + H+ + NADH ⇌ NAD+ + S 3 Hydroxybutyryl CoA  (cytosol)
   Genes: WP_083009035.1

7. 3 hydroxyacyl CoA dehydratase  3 hydroxybutanoyl CoA (ECOAH1_2)
   S 3 Hydroxybutyryl CoA ⇌ Crotonoyl-CoA + H2O  (cytosol)
   Genes: WP_071511105.1 or WP_083009235.1

8. Acetohydroxy acid isomeroreductase (KARA1i), EC 1.1.1.86
   (S)-2-Acetolactate + H+ + NADPH → (R)-2,3-Dihydroxy-3-methylbutanoate + NADP+  (cytosol)
   Genes: WP_083010550.1

9. 3-ketoacyl-CoA thiolase (KAT2), EC 2.3.1.9
   3-Oxohexanoyl-CoA + CoA → Acetyl-CoA + Butanoyl-CoA  (cytosol)
   Genes: WP_071512407.1 or WP_083010635.1 or WP_083010798.1

10. 3-ketoacyl-CoA thiolase (KAT3), EC 2.3.1.9
   3-Oxooctanoyl-CoA + CoA → Acetyl-CoA + Hexanoyl-CoA (n-C6:0CoA)  (cytosol)
   Genes: WP_071512407.1 or WP_083010635.1 or WP_083010798.1

11. 3-ketoacyl-CoA thiolase (KAT4), EC 2.3.1.9
   3-Oxodecanoyl-CoA + CoA → Acetyl-CoA + Octanoyl-CoA (n-C8:0CoA)  (cytosol)
   Genes: WP_071512407.1 or WP_083010635.1 or WP_083010798.1

12. 3-ketoacyl-CoA thiolase (KAT5), EC 2.3.1.9
   3-Oxododecanoyl-CoA + CoA → Acetyl-CoA + Decanoyl-CoA (n-C10:0CoA)  (cytosol)
   Genes: WP_071512407.1 or WP_083010635.1 or WP_083010798.1

13. 3-ketoacyl-CoA thiolase (KAT6), EC 2.3.1.9
   3-Oxotetradecanoyl-CoA + CoA → Acetyl-CoA + Dodecanoyl-CoA (n-C12:0CoA)  (cytosol)
   Genes: WP_071512407.1 or WP_083010635.1 or WP_083010798.1

14. 3-ketoacyl-CoA thiolase (KAT7), EC 2.3.1.9
   3-Oxohexadecanoyl-CoA + CoA → Acetyl-CoA + Tetradecanoyl-CoA (n-C14:0CoA)  (cytosol)
   Genes: WP_071512407.1 or WP_083010635.1 or WP_083010798.1

15. Methylmalonate semialdehyde dehydrogenase (MMSAD1_1)
   CoA + NAD+ + 2R 2 Methyl 3 oxopropanoate → CO2 + NADH + Propanoyl-CoA  (cytosol)
   Genes: WP_083010502.1

16. Nicotinate phosphoribosyltransferase (NCTPPRT)
   Nicotinate D-ribonucleotide + Diphosphate ⇌ H+ + Nicotinate + 5-Phospho-alpha-D-ribose 1-diphosphate  (cytosol)
   Genes: WP_083010917.1

17. OP4ENH3, EC 4.2.1.80
   H2O + 2-Oxopent-4-enoate → 4-Hydroxy-2-oxopentanoate  (cytosol)
   Genes: WP_083011767.1

18. Phosphoglycerate mutase (PGM_1), EC 5.4.2.12
   3-Phospho-D-glycerate ⇌ D-Glycerate 2-phosphate  (cytosol)
   Genes: WP_083011313.1

19. PPGKr, EC 3.1.3.9
   D-Glucose 6-phosphate + H2O → D-Glucose + Phosphate  (cytosol)
   Genes: WP_071510834.1

Genes: WP_083012491.1, WP_071513388.1, WP_083010125.1, WP_071511105.1, WP_083009235.1, WP_083009035.1, WP_083010550.1, WP_071512407.1, WP_083010635.1, WP_083010798.1, WP_083010502.1, WP_083010917.1, WP_083011767.1, WP_083011313.1, WP_071510834.1